Organism: Equus caballus

Receptors in cell-cell communication lists:
ACVR1B: listed by ConnectomeDB2025; inferred from the human pair; PMID 14517293
ACVR2A: listed by ConnectomeDB2025; inferred from the human pair; PMID 11459935, 25641196
ACVR2B: listed by ConnectomeDB2025; inferred from the human pair; PMID 11459935, 14517293, 25641196
TGFBR1: listed by ConnectomeDB2025; inferred from the human pair; PMID 25641196

Ligand: MSTN
Protein name: Growth/differentiation factor 8